RNA biosynthesis > RNA polymerase II-dependent transcription > transcription co-activation > TFIId complex > component TAF8
Vaccinium macrocarpon, MapMan bin assignment (PLAZA 5.0)

Identifier: 15.3.4.2.6
Parent bin: RNA biosynthesis > RNA polymerase II-dependent transcription > transcription co-activation > TFIId complex

Genes assigned to this bin (1):
- vmacro07289
